Glycolysis / Gluconeogenesis / Pentose phosphate pathway / Fructose and mannose metabolism / Biosynthesis of secondary metabolites / Carbon metabolism / Biosynthesis of amino acids in Yarrowia lipolytica CLIB122
Subsystem of iYali4 (Yarrowia_lipolytica_W29-GEM), a genome-scale metabolic model of Yarrowia lipolytica CLIB122. It holds 3 reactions and 1 gene.

1. D-fructose 1-phosphate D-glyceraldehyde-3-phosphate-lyase (y000322)
   D-fructose 1-phosphate ⇌ D-glyceraldehyde + dihydroxyacetone phosphate  (cytoplasm)
   Genes: YALI0E26004g

2. fructose-bisphosphate aldolase (y000450)
   D-fructose 1,6-bisphosphate ⇌ dihydroxyacetone phosphate + glyceraldehyde 3-phosphate  (cytoplasm)
   Genes: YALI0E26004g

3. sedoheptulose 1,7-bisphosphate D-glyceraldehyde-3-phosphate-lyase (y000990)
   sedoheptulose 1,7-bisphosphate ⇌ D-erythrose 4-phosphate + dihydroxyacetone phosphate  (cytoplasm)
   Genes: YALI0E26004g